A KEGG organism pathway
Organism: Cellvibrio sp. PSBB006 (Prokaryotes > Bacteria > other Gammaproteobacteria > Cellvibrio)
The steps and any description are KEGG's general ones. This genome's genes are matched to them by orthology.

Reactions:
- 1-Acyl-sn-glycerol 3-phosphate => Phosphatidate. Phosphatidate + CoA <=> 1-Acyl-sn-glycerol 3-phosphate + Acyl-CoA (R02241, EC 2.3.1.51). Catalysed by 1-acyl-sn-glycerol-3-phosphate acyltransferase: CBR65_13605.
- Glycerol => sn-Glycerol 3-phosphate. ATP + Glycerol <=> ADP + sn-Glycerol 3-phosphate (R00847, EC 2.7.1.30). Catalysed by glycerol kinase: CBR65_20845.
- 1,2-Diacyl-sn-glycerol => Phosphatidate. ATP + 1,2-Diacyl-sn-glycerol <=> ADP + Phosphatidate (R02240, EC 2.7.1.107). Catalysed by diacylglycerol kinase (ATP): CBR65_00325.
- 1,2-Diacyl-sn-glycerol => 3-D-Glucosyl-1,2-diacylglycerol. UDP-glucose + 1,2-Diacyl-sn-glycerol <=> UDP + 3-D-Glucosyl-1,2-diacylglycerol (R02689, EC 2.4.1.315). Catalysed by processive 1,2-diacylglycerol beta-glucosyltransferase: CBR65_15955.
- 3-D-Glucosyl-1,2-diacylglycerol => Diglucosyldiacylglycerol. 3-D-Glucosyl-1,2-diacylglycerol + UDP-glucose <=> Diglucosyldiacylglycerol + UDP (R04377, EC 2.4.1.315). Catalysed by processive 1,2-diacylglycerol beta-glucosyltransferase: CBR65_15955.
- Digalactosyl-diacylglycerol => 1,2-Diacyl-3-beta-D-galactosyl-sn-glycerol. Digalactosyl-diacylglycerol + H2O <=> 1,2-Diacyl-3-beta-D-galactosyl-sn-glycerol + D-Galactose (R04470, EC 3.2.1.22). Catalysed by alpha-galactosidase: CBR65_15165, CBR65_18810, CBR65_18855.
- D-Glycerate => 3-Phospho-D-glycerate. ATP + D-Glycerate <=> ADP + 3-Phospho-D-glycerate (R01514, EC 2.7.1.31). Catalysed by D-glycerate 3-kinase: CBR65_06975.
- Acyl-[acyl-carrier protein] => Acyl phosphate. Acyl-[acyl-carrier protein] + Orthophosphate <=> Acyl phosphate + Acyl-carrier protein (R12240, EC 2.3.1.274). Catalysed by phosphate acyltransferase: CBR65_02095.

The pathway described above: Glycerolipid metabolism - Cellvibrio sp. PSBB006
KEGG pathway cell00561
Class: Metabolism > Lipid metabolism
